16S rRNA modification in Candidatus Nanogingivalaceae bacterium

Genome GCA_015257785.3 (Other_Bacteria); 4 of 16 orthologous groups present.

- RsmA, 16S rRNA A1518 and A1519 N6-dimethyltransferase RsmA/KsgA/DIM1 (COG0030; EC 2.1.1.182): HXK95_001275 (QWB91829.1, 258 aa), HXK95_001310 (QWB91836.1, 246 aa)
- RsmD, 16S rRNA G966 N2-methylase RsmD (COG0742; EC 2.1.1.171): HXK95_002025 (QWB91341.1, 192 aa)
- RmsH, 16S rRNA C1402 N4-methylase RsmH (COG0275; EC 2.1.1.199): HXK95_001115 (QWB91797.1, 298 aa)
- RsuA, 16S rRNA U516 or 23S rRNA U2605 pseudouridylate synthase RsuA (COG1187; EC 5.4.99.19): HXK95_001240 (QWB91822.1, 230 aa)
Not found in this genome: RsmB (COG0144), RsmC (COG2813), RsmE (COG1385), RsmG (COG0357), RsmI (COG0313), RimM (COG0806), IMP4 (COG2136), Nop10 (COG2260), YbeY (COG0319), Tsr3 (COG2042), GAR1 (COG3277), RlmE (COG0293)
